One subsystem of EMBL GEMs Streptomyces yerevanensis NRRL B 16943, a genome-scale metabolic model of Streptomyces yerevanensis NRRL B 16943: 4 reactions and 3 genes.
The model file names no subsystems; reactions are grouped by the subsystem or pathway that their identifiers have in BiGG, VMH, KEGG or MetaCyc, so a group may be only a fragment of its pathway.

- CTP + H+ + H2O => Ammonium + UTP in the cytosol. DCTP deaminase (EC 3.5.4.13), encoded by WP_033328969.1.
- Cytidine + ITP => CMP + H+ + IDP in the cytosol. ITP:cytidine 5'-phosphotransferase (EC 2.7.1.48), encoded by WP_033328884.1.
- DUMP + H+ + 5,10-Methylenetetrahydrofolate + Nicotinamide adenine dinucleotide phosphate - reduced => DTMP + Nicotinamide adenine dinucleotide phosphate + 5,6,7,8-Tetrahydrofolate in the cytosol. Thymidylate synthase (FAD dependent) (EC 2.1.1.148), encoded by WP_033326833.1.
- ITP + Uridine => H+ + IDP + UMP in the cytosol. Uridine kinase (ITP:Uridine) (EC 2.7.1.48), encoded by WP_033328884.1.

Genes: WP_033328969.1, WP_033328884.1, WP_033326833.1

Subsystem: Pyrimidine metabolism